One subsystem of AGORA2 Eubacterium brachy ATCC 33089, a genome-scale metabolic model of Eubacterium brachy ATCC 33089, version 2.01: 7 reactions and 4 genes.

reaction | equation | compartment | EC | gene rule | PMID
Phosphoacetylglucosamine Mutase | N-acetyl-D-glucosamine 6-phosphate(2-) <=> N-Acetyl-D-glucosamine 1-phosphate | cytosol | 5.4.2.3 | g.209880.CDS.614 | -
UDP-N-Acetylglucosamine Diphosphorylase | N-Acetyl-D-glucosamine 1-phosphate + proton + UTP => Diphosphate + UDP-N-acetyl-alpha-D-glucosamine(2-) | cytosol | 2.7.7.23 | g.209880.CDS.580 and g.209880.CDS.580 | -
UDP-N-acetylglucosamine 2-epimerase | UDP-N-acetyl-alpha-D-glucosamine(2-) <=> UDP-N-acetyl-D-mannosamine | cytosol | 5.1.3.14 | - | -
beta-1,4-N-acetylmannosaminyltransferase | UDP-N-acetyl-D-mannosamine + Undecaprenyl diphospho N-acetyl-glucosamine <=> N-Acetyl-beta-D-mannosaminyl-1,4-N-acetyl-D- glucosaminyldiphosphoundecaprenol + proton + UDP | cytosol | 2.4.1.187 | - | -
UDP-N-Acetylglucosamine 4-Epimerase | UDP-N-acetyl-alpha-D-glucosamine(2-) <=> UDP-N-acetyl-D-galactosamine(2-) | cytosol | 5.1.3.7 | - | -
UDP-N-acetylglucosamine 1-carboxyvinyltransferase (EC 2.5.1.7) | Phosphoenolpyruvate + UDP-N-acetyl-alpha-D-glucosamine(2-) <=> hydrogenphosphate + UDP-N-acetyl-3-O-(1-carboxyvinyl)-D-glucosamine | cytosol | 2.5.1.7 | g.209880.CDS.442 | -
Glutamine-Fructose-6-Phosphate Transaminase | D-Fructose 6-phosphate + L-glutamine => D-Glucosamine 6-phosphate + L-glutamate | cytosol | 2.6.1.16 | g.209880.CDS.124 | -

Genes: g.209880.CDS.614, g.209880.CDS.124, g.209880.CDS.442, g.209880.CDS.580

Subsystem: Aminosugar metabolism